Lelliottia_amnigena_S22_bc22_testmultiplegenomes (TheMEMOLab/SalmonMicrobialGenomeAtlas_SMGA): Reactions with no subsystem (part 3 of 4)
Organism: Lelliottia amnigena
377 reactions and 312 genes.

reaction | equation | compartment | EC | gene rule | PMID
Lysophospholipase L1 2 acylglycerophosphoglycerol n C14 1 periplasm | H2O + 1-Acyl-sn-glycero-3-phosphoglycerol (n-C14:1) <-> H+ + Tetradecenoate (n-C14:1) + Glycerophosphoglycerol | cytosol | 3.1.1.5 | Lelliottia_amnigena_S22_bc22__testmultiplegenomes.RAST.CDS.2574 or Lelliottia_amnigena_S22_bc22__testmultiplegenomes.RAST.CDS.2573 | -
Lysophospholipase L1 2 acylglycerophosphoglycerol n C16 0 periplasm | H2O + 1-Acyl-sn-glycero-3-phosphoglycerol (n-C16:0) <-> H+ + Hexadecanoate (n-C16:0) + Glycerophosphoglycerol | cytosol | 3.1.1.5 | Lelliottia_amnigena_S22_bc22__testmultiplegenomes.RAST.CDS.2574 or Lelliottia_amnigena_S22_bc22__testmultiplegenomes.RAST.CDS.2573 | -
Lysophospholipase L1 2 acylglycerophosphoglycerol n C16 1 periplasm | H2O + 1-Acyl-sn-glycero-3-phosphoglycerol (n-C16:1) <-> H+ + Hexadecenoate (n-C16:1) + Glycerophosphoglycerol | cytosol | 3.1.1.5 | Lelliottia_amnigena_S22_bc22__testmultiplegenomes.RAST.CDS.2573 or Lelliottia_amnigena_S22_bc22__testmultiplegenomes.RAST.CDS.2574 | -
Lysophospholipase L1 2 acylglycerophosphoglycerol n C18 0 periplasm | H2O + 1-Acyl-sn-glycero-3-phosphoglycerol (n-C18:0) <-> H+ + Octadecanoate (n-C18:0) + Glycerophosphoglycerol | cytosol | 3.1.1.5 | Lelliottia_amnigena_S22_bc22__testmultiplegenomes.RAST.CDS.2573 or Lelliottia_amnigena_S22_bc22__testmultiplegenomes.RAST.CDS.2574 | -
Lysophospholipase L1 2 acylglycerophosphoglycerol n C18 1 periplasm | H2O + 1-Acyl-sn-glycero-3-phosphoglycerol (n-C18:1) <-> H+ + Octadecenoate (n-C18:1) + Glycerophosphoglycerol | cytosol | 3.1.1.5 | Lelliottia_amnigena_S22_bc22__testmultiplegenomes.RAST.CDS.2573 or Lelliottia_amnigena_S22_bc22__testmultiplegenomes.RAST.CDS.2574 | -
Lysophospholipase L2 2 acylglycerophosphoglycerol n C14 0 | H2O + 2-Acyl-sn-glycero-3-phosphoglycerol (n-C14:0) <-> H+ + Tetradecanoate (n-C14:0) + Glycerophosphoglycerol | cytosol | 3.1.1.5 | Lelliottia_amnigena_S22_bc22__testmultiplegenomes.RAST.CDS.2573 or Lelliottia_amnigena_S22_bc22__testmultiplegenomes.RAST.CDS.2574 | -
Lysophospholipase L2 2 acylglycerophosphoglycerol n C16 1 | H2O + 2-Acyl-sn-glycero-3-phosphoglycerol (n-C16:1) <-> H+ + Hexadecenoate (n-C16:1) + Glycerophosphoglycerol | cytosol | 3.1.1.5 | Lelliottia_amnigena_S22_bc22__testmultiplegenomes.RAST.CDS.2573 or Lelliottia_amnigena_S22_bc22__testmultiplegenomes.RAST.CDS.2574 | -
Lysophospholipase L2 2 acylglycerophosphoglycerol n C18 0 | H2O + 2-Acyl-sn-glycero-3-phosphoglycerol (n-C18:0) <-> H+ + Octadecanoate (n-C18:0) + Glycerophosphoglycerol | cytosol | 3.1.1.5 | Lelliottia_amnigena_S22_bc22__testmultiplegenomes.RAST.CDS.2573 or Lelliottia_amnigena_S22_bc22__testmultiplegenomes.RAST.CDS.2574 | -
Lysophospholipase L2 2 acylglycerophosphoglycerol n C18 1 | H2O + 2-Acyl-sn-glycero-3-phosphoglycerol (n-C18:1) <-> H+ + Octadecenoate (n-C18:1) + Glycerophosphoglycerol | cytosol | 3.1.1.5 | Lelliottia_amnigena_S22_bc22__testmultiplegenomes.RAST.CDS.2574 or Lelliottia_amnigena_S22_bc22__testmultiplegenomes.RAST.CDS.2573 | -
2 acyl glycerophospho ethanolamine acyltransferase n C18 1 | ATP + Octadecenoate (n-C18:1) + 2-Acyl-sn-glycero-3-phosphoethanolamine (n-C18:1) -> H+ + Diphosphate + AMP + Phosphatidylethanolamine (dioctadec-11-enoyl, n-C18:1) | cytosol | 2.3.1.40 | Lelliottia_amnigena_S22_bc22__testmultiplegenomes.RAST.CDS.3355 or Lelliottia_amnigena_S22_bc22__testmultiplegenomes.RAST.CDS.3355 | -
2 acyl glycerophospho glycerol acyltransferase n C18 1 | ATP + Octadecenoate (n-C18:1) + 2-Acyl-sn-glycero-3-phosphoglycerol (n-C18:1) -> H+ + Diphosphate + AMP + Phosphatidylglycerol (dioctadec-11-enoyl, n-C18:1) | cytosol | 2.3.1.40 | Lelliottia_amnigena_S22_bc22__testmultiplegenomes.RAST.CDS.3355 or Lelliottia_amnigena_S22_bc22__testmultiplegenomes.RAST.CDS.3355 | -
Lysophospholipase L2 2 acylglycerophosphoethanolamine n C18 1 | H2O + 2-Acyl-sn-glycero-3-phosphoethanolamine (n-C18:1) <-> H+ + Sn-Glycero-3-phosphoethanolamine + Octadecenoate (n-C18:1) | cytosol | 3.1.1.5 | Lelliottia_amnigena_S22_bc22__testmultiplegenomes.RAST.CDS.2574 or Lelliottia_amnigena_S22_bc22__testmultiplegenomes.RAST.CDS.2573 | -
Lysophospholipase L1 2 acylglycerophosphoethanolamine n C14 0 periplasm | H2O + 1-Acyl-sn-glycero-3-phosphoethanolamine (n-C14:0) <-> H+ + Sn-Glycero-3-phosphoethanolamine + Tetradecanoate (n-C14:0) | cytosol | 3.1.1.5 | Lelliottia_amnigena_S22_bc22__testmultiplegenomes.RAST.CDS.2574 or Lelliottia_amnigena_S22_bc22__testmultiplegenomes.RAST.CDS.2573 | -
Lysophospholipase L1 2 acylglycerophosphoethanolamine n C14 1 periplasm | H2O + 1-Acyl-sn-glycero-3-phosphoethanolamine (n-C14:1) <-> H+ + Sn-Glycero-3-phosphoethanolamine + Tetradecenoate (n-C14:1) | cytosol | 3.1.1.5 | Lelliottia_amnigena_S22_bc22__testmultiplegenomes.RAST.CDS.2574 or Lelliottia_amnigena_S22_bc22__testmultiplegenomes.RAST.CDS.2573 | -
Lysophospholipase L1 2 acylglycerophosphoethanolamine n C16 0 periplasm | H2O + 1-Acyl-sn-glycero-3-phosphoethanolamine (n-C16:0) <-> H+ + Hexadecanoate (n-C16:0) + Sn-Glycero-3-phosphoethanolamine | cytosol | 3.1.1.5 | Lelliottia_amnigena_S22_bc22__testmultiplegenomes.RAST.CDS.2573 or Lelliottia_amnigena_S22_bc22__testmultiplegenomes.RAST.CDS.2574 | -
Lysophospholipase L1 2 acylglycerophosphoethanolamine n C16 1 periplasm | H2O + 1-Acyl-sn-glycero-3-phosphoethanolamine (n-C16:1) <-> H+ + Sn-Glycero-3-phosphoethanolamine + Hexadecenoate (n-C16:1) | cytosol | 3.1.1.5 | Lelliottia_amnigena_S22_bc22__testmultiplegenomes.RAST.CDS.2573 or Lelliottia_amnigena_S22_bc22__testmultiplegenomes.RAST.CDS.2574 | -
Lysophospholipase L2 2 acylglycerophosphoethanolamine n C14 0 | H2O + 2-Acyl-sn-glycero-3-phosphoethanolamine (n-C14:0) <-> H+ + Sn-Glycero-3-phosphoethanolamine + Tetradecanoate (n-C14:0) | cytosol | 3.1.1.5 | Lelliottia_amnigena_S22_bc22__testmultiplegenomes.RAST.CDS.2574 or Lelliottia_amnigena_S22_bc22__testmultiplegenomes.RAST.CDS.2573 | -
Lysophospholipase L2 2 acylglycerophosphoethanolamine n C16 0 | H2O + 2-Acyl-sn-glycero-3-phosphoethanolamine (n-C16:0) <-> H+ + Hexadecanoate (n-C16:0) + Sn-Glycero-3-phosphoethanolamine | cytosol | 3.1.1.5 | Lelliottia_amnigena_S22_bc22__testmultiplegenomes.RAST.CDS.2573 or Lelliottia_amnigena_S22_bc22__testmultiplegenomes.RAST.CDS.2574 | -
Lysophospholipase L2 2 acylglycerophosphoethanolamine n C16 1 | H2O + 2-Acyl-sn-glycero-3-phosphoethanolamine (n-C16:1) <-> H+ + Sn-Glycero-3-phosphoethanolamine + Hexadecenoate (n-C16:1) | cytosol | 3.1.1.5 | Lelliottia_amnigena_S22_bc22__testmultiplegenomes.RAST.CDS.2573 or Lelliottia_amnigena_S22_bc22__testmultiplegenomes.RAST.CDS.2574 | -
Lysophospholipase L2 2 acylglycerophosphoethanolamine n C18 0 | H2O + 2-Acyl-sn-glycero-3-phosphoethanolamine (n-C18:0) <-> H+ + Sn-Glycero-3-phosphoethanolamine + Octadecanoate (n-C18:0) | cytosol | 3.1.1.5 | Lelliottia_amnigena_S22_bc22__testmultiplegenomes.RAST.CDS.2574 or Lelliottia_amnigena_S22_bc22__testmultiplegenomes.RAST.CDS.2573 | -
2 acyl glycerophospho ethanolamine acyltransferase n C18 0 | ATP + Octadecanoate (n-C18:0) + 2-Acyl-sn-glycero-3-phosphoethanolamine (n-C18:0) -> H+ + Diphosphate + AMP + Phosphatidylethanolamine (dioctadecanoyl, n-C18:0) | cytosol | 2.3.1.40 | Lelliottia_amnigena_S22_bc22__testmultiplegenomes.RAST.CDS.3355 or Lelliottia_amnigena_S22_bc22__testmultiplegenomes.RAST.CDS.3355 | -
2 acyl glycerophospho glycerol acyltransferase n C18 0 | ATP + Octadecanoate (n-C18:0) + 2-Acyl-sn-glycero-3-phosphoglycerol (n-C18:0) -> H+ + Diphosphate + AMP + Phosphatidylglycerol (dioctadecanoyl, n-C18:0) | cytosol | 2.3.1.40 | Lelliottia_amnigena_S22_bc22__testmultiplegenomes.RAST.CDS.3355 or Lelliottia_amnigena_S22_bc22__testmultiplegenomes.RAST.CDS.3355 | -
stearoyl cardiolipin synthase | 2 Phosphatidylglycerol (dioctadecanoyl, n-C18:0) -> Glycerol + Cardiolipin (tetraoctadecanoyl, n-C18:0) | cytosol | - | unknown gene | -
Phospholipase A1 phosphatidate n C18 0 periplasm | H2O + 1,2-dioctadecanoyl-sn-glycerol 3-phosphate <-> H+ + Octadecanoate (n-C18:0) + 2-octadecanoyl-sn-glycerol 3-phosphate | cytosol | 3.1.1.32 | Lelliottia_amnigena_S22_bc22__testmultiplegenomes.RAST.CDS.2568 | -
2 acyl glycerophospho glycerol acyltransferase n C16 1 | ATP + Hexadecenoate (n-C16:1) + 2-Acyl-sn-glycero-3-phosphoglycerol (n-C16:1) -> H+ + Diphosphate + AMP + Phosphatidylglycerol (dihexadec-9-enoyl, n-C16:1) | cytosol | 2.3.1.40 | Lelliottia_amnigena_S22_bc22__testmultiplegenomes.RAST.CDS.3355 or Lelliottia_amnigena_S22_bc22__testmultiplegenomes.RAST.CDS.3355 | -
fatty acid CoA ligase hexadecenoate peroxisomal | ATP + CoA + Hexadecenoate (n-C16:1) -> Diphosphate + AMP + Hexadecenoyl-CoA (n-C16:1CoA) | cytosol | - | Lelliottia_amnigena_S22_bc22__testmultiplegenomes.RAST.CDS.4449 or Lelliottia_amnigena_S22_bc22__testmultiplegenomes.RAST.CDS.325 | -
2 acyl glycerophospho ethanolamine acyltransferase n C16 0 | ATP + Hexadecanoate (n-C16:0) + 2-Acyl-sn-glycero-3-phosphoethanolamine (n-C16:0) -> H+ + Diphosphate + AMP + Phosphatidylethanolamine (dihexadecanoyl, n-C16:0) | cytosol | 2.3.1.40 | Lelliottia_amnigena_S22_bc22__testmultiplegenomes.RAST.CDS.3355 or Lelliottia_amnigena_S22_bc22__testmultiplegenomes.RAST.CDS.3355 | -
apolipoprotein N acyltransferase phosphatidylethanolamine periplasm | Phosphatidylethanolamine (dihexadecanoyl, n-C16:0) + alipp <-> H+ + 2-Acyl-sn-glycero-3-phosphoethanolamine (n-C16:0) + lipp | cytosol | - | Lelliottia_amnigena_S22_bc22__testmultiplegenomes.RAST.CDS.1088 or Lelliottia_amnigena_S22_bc22__testmultiplegenomes.RAST.CDS.1087 | -
2 acyl glycerophospho ethanolamine acyltransferase n C14 1 | ATP + Tetradecenoate (n-C14:1) + 2-Acyl-sn-glycero-3-phosphoethanolamine (n-C14:1) -> H+ + Diphosphate + AMP + Phosphatidylethanolamine (ditetradec-7-enoyl, n-C14:1) | cytosol | 2.3.1.40 | Lelliottia_amnigena_S22_bc22__testmultiplegenomes.RAST.CDS.3355 or Lelliottia_amnigena_S22_bc22__testmultiplegenomes.RAST.CDS.3355 | -
fatty acid CoA ligase octadecenoate | ATP + CoA + Octadecenoate (n-C18:1) -> Diphosphate + AMP + Octadecenoyl-CoA (n-C18:1CoA) | cytosol | - | Lelliottia_amnigena_S22_bc22__testmultiplegenomes.RAST.CDS.4449 or Lelliottia_amnigena_S22_bc22__testmultiplegenomes.RAST.CDS.325 | -
Phosphatidylglycerol synthase n C16 1 | Glycerol 3-phosphate + CDP-1,2-dihexadec-9-enoylglycerol <-> CMP + Phosphatidylglycerophosphate (dihexadec-9-enoyl, n-C16:1) | cytosol | 2.7.8.5 | Lelliottia_amnigena_S22_bc22__testmultiplegenomes.RAST.CDS.4309 | -
phosphatidylglycerol phosphate phosphatase periplasm n C16 1 | H2O + Phosphatidylglycerophosphate (dihexadec-9-enoyl, n-C16:1) -> H+ + Phosphate + Phosphatidylglycerol (dihexadec-9-enoyl, n-C16:1) | cytosol | 3.1.3.27 | Lelliottia_amnigena_S22_bc22__testmultiplegenomes.RAST.CDS.4652 | -
Phosphatidylglycerol synthase n C18 0 | Glycerol 3-phosphate + CDP-1,2-dioctadecanoylglycerol <-> CMP + Phosphatidylglycerophosphate (dioctadecanoyl, n-C18:0) | cytosol | 2.7.8.5 | Lelliottia_amnigena_S22_bc22__testmultiplegenomes.RAST.CDS.4309 | -
phosphatidylglycerol phosphate phosphatase periplasm n C18 0 | H2O + Phosphatidylglycerophosphate (dioctadecanoyl, n-C18:0) -> H+ + Phosphate + Phosphatidylglycerol (dioctadecanoyl, n-C18:0) | cytosol | 3.1.3.27 | Lelliottia_amnigena_S22_bc22__testmultiplegenomes.RAST.CDS.4652 | -
glycerol 3 phosphate acyl coa acyltransferase 16 0 | H+ + Glycerol 3-phosphate + Palmitoyl-CoA (n-C16:0CoA) -> CoA + 1-hexadecanoyl-sn-glycerol 3-phosphate | cytosol | 2.3.1.15 | Lelliottia_amnigena_S22_bc22__testmultiplegenomes.RAST.CDS.2064 | -
myristoyl glycerol 3 phosphate O acyltransferase | Glycerol 3-phosphate + Tetradecanoyl-CoA (n-C14:0CoA) -> CoA + 1-tetradecanoyl-sn-glycerol 3-phosphate | cytosol | 2.3.1.15 | Lelliottia_amnigena_S22_bc22__testmultiplegenomes.RAST.CDS.2064 | -
isoheptadecanoyl CDPdiacylglycerol sn glycerol 3 phosphate 3 phosphatidyltransferase | Glycerol 3-phosphate + cdpdihpdecg <-> CMP + pgpi17 | cytosol | 2.7.8.5 | Lelliottia_amnigena_S22_bc22__testmultiplegenomes.RAST.CDS.4309 | -
isoheptadecanoyl Phosphatidylglycerophosphate phosphohydrolase | H2O + pgpi17 -> H+ + Phosphate + pgi17 | cytosol | 3.1.3.27 | Lelliottia_amnigena_S22_bc22__testmultiplegenomes.RAST.CDS.4652 | -
anteisoheptadecanoyl CDPdiacylglycerol sn glycerol 3 phosphate 3 phosphatidyltransferase | Glycerol 3-phosphate + cdpdaihpdecg <-> CMP + pgpai17 | cytosol | 2.7.8.5 | Lelliottia_amnigena_S22_bc22__testmultiplegenomes.RAST.CDS.4309 | -
anteisoheptadecanoyl Phosphatidylglycerophosphate phosphohydrolase | H2O + pgpai17 -> H+ + Phosphate + pgai17 | cytosol | 3.1.3.27 | Lelliottia_amnigena_S22_bc22__testmultiplegenomes.RAST.CDS.4652 | -
isotetradecanoyl CDPdiacylglycerol sn glycerol 3 phosphate 3 phosphatidyltransferase | Glycerol 3-phosphate + cdpditdecg <-> CMP + pgpi14 | cytosol | 2.7.8.5 | Lelliottia_amnigena_S22_bc22__testmultiplegenomes.RAST.CDS.4309 | -
isotetradecanoyl Phosphatidylglycerophosphate phosphohydrolase | H2O + pgpi14 -> H+ + Phosphate + pgi14 | cytosol | 3.1.3.27 | Lelliottia_amnigena_S22_bc22__testmultiplegenomes.RAST.CDS.4652 | -
isopentadecanoyl CDPdiacylglycerol sn glycerol 3 phosphate 3 phosphatidyltransferase | Glycerol 3-phosphate + cdpdipdecg <-> CMP + pgpi15 | cytosol | 2.7.8.5 | Lelliottia_amnigena_S22_bc22__testmultiplegenomes.RAST.CDS.4309 | -
isopentadecanoyl Phosphatidylglycerophosphate phosphohydrolase | H2O + pgpi15 -> H+ + Phosphate + pgi15 | cytosol | 3.1.3.27 | Lelliottia_amnigena_S22_bc22__testmultiplegenomes.RAST.CDS.4652 | -
anteisopentadecanoyl CDPdiacylglycerol sn glycerol 3 phosphate 3 phosphatidyltransferase | Glycerol 3-phosphate + cdpdaipdecg <-> CMP + pgpai15 | cytosol | 2.7.8.5 | Lelliottia_amnigena_S22_bc22__testmultiplegenomes.RAST.CDS.4309 | -
anteisopentadecanoyl Phosphatidylglycerophosphate phosphohydrolase | H2O + pgpai15 -> H+ + Phosphate + pgai15 | cytosol | 3.1.3.27 | Lelliottia_amnigena_S22_bc22__testmultiplegenomes.RAST.CDS.4652 | -
isohexadecanoyl CDPdiacylglycerol sn glycerol 3 phosphate 3 phosphatidyltransferase | Glycerol 3-phosphate + cdpdihdecg <-> CMP + pgpi16 | cytosol | 2.7.8.5 | Lelliottia_amnigena_S22_bc22__testmultiplegenomes.RAST.CDS.4309 | -
isohexadecanoyl Phosphatidylglycerophosphate phosphohydrolase | H2O + pgpi16 -> H+ + Phosphate + pgi16 | cytosol | 3.1.3.27 | Lelliottia_amnigena_S22_bc22__testmultiplegenomes.RAST.CDS.4652 | -
L Serine hydro lyase adding homocysteine | L-Homocysteine + L-Serine <-> H2O + L-Cystathionine | cytosol | 4.2.1.22 | Lelliottia_amnigena_S22_bc22__testmultiplegenomes.RAST.CDS.410 | -
Cystathionine L homocysteine lyase deaminating | H2O + L-Cystathionine -> Ammonium + Pyruvate + L-Homocysteine | cytosol | 4.4.1.8 | Lelliottia_amnigena_S22_bc22__testmultiplegenomes.RAST.CDS.3159 | -
Phosphatidylserine syntase n C12 0 | L-Serine + CDP-1,2-didodecanoylglycerol -> 2 H+ + CMP + Phosphatidylserine (didodecanoyl, n-C12:0) | cytosol | 2.7.8.8 | Lelliottia_amnigena_S22_bc22__testmultiplegenomes.RAST.CDS.3637 | -
Phosphatidylserine decarboxylase n C12 0 | 2 H+ + Phosphatidylserine (didodecanoyl, n-C12:0) -> CO2 + Phosphatidylethanolamine (didodecanoyl, n-C12:0) | cytosol | 4.1.1.65 | Lelliottia_amnigena_S22_bc22__testmultiplegenomes.RAST.CDS.1952 | -
Phosphatidylserine syntase n C14 0 | L-Serine + CDP-1,2-ditetradecanoylglycerol -> 2 H+ + CMP + Phosphatidylserine (ditetradecanoyl, n-C14:0) | cytosol | 2.7.8.8 | Lelliottia_amnigena_S22_bc22__testmultiplegenomes.RAST.CDS.3637 | -
Phosphatidylserine decarboxylase n C14 0 | 2 H+ + Phosphatidylserine (ditetradecanoyl, n-C14:0) -> CO2 + Phosphatidylethanolamine (ditetradecanoyl, n-C14:0) | cytosol | 4.1.1.65 | Lelliottia_amnigena_S22_bc22__testmultiplegenomes.RAST.CDS.1952 | -
Phosphatidylserine syntase n C14 1 | L-Serine + CDP-1,2-ditetradec-7-enoylglycerol -> 2 H+ + CMP + Phosphatidylserine (ditetradec-7-enoyl, n-C14:1) | cytosol | 2.7.8.8 | Lelliottia_amnigena_S22_bc22__testmultiplegenomes.RAST.CDS.3637 | -
Phosphatidylserine decarboxylase n C14 1 | 2 H+ + Phosphatidylserine (ditetradec-7-enoyl, n-C14:1) -> CO2 + Phosphatidylethanolamine (ditetradec-7-enoyl, n-C14:1) | cytosol | 4.1.1.65 | Lelliottia_amnigena_S22_bc22__testmultiplegenomes.RAST.CDS.1952 | -
Phosphatidylserine syntase n C16 0 | L-Serine + CDP-1,2-dihexadecanoylglycerol -> 2 H+ + CMP + Phosphatidylserine (dihexadecanoyl, n-C16:0) | cytosol | 2.7.8.8 | Lelliottia_amnigena_S22_bc22__testmultiplegenomes.RAST.CDS.3637 | -
Phosphatidylserine decarboxylase n C16 0 | 2 H+ + Phosphatidylserine (dihexadecanoyl, n-C16:0) -> CO2 + Phosphatidylethanolamine (dihexadecanoyl, n-C16:0) | cytosol | 4.1.1.65 | Lelliottia_amnigena_S22_bc22__testmultiplegenomes.RAST.CDS.1952 | -
Phosphatidylserine syntase n C16 1 | L-Serine + CDP-1,2-dihexadec-9-enoylglycerol -> 2 H+ + CMP + Phosphatidylserine (dihexadec-9-enoyl, n-C16:1) | cytosol | 2.7.8.8 | Lelliottia_amnigena_S22_bc22__testmultiplegenomes.RAST.CDS.3637 | -
Phosphatidylserine decarboxylase n C16 1 | 2 H+ + Phosphatidylserine (dihexadec-9-enoyl, n-C16:1) -> CO2 + Phosphatidylethanolamine (dihexadec-9enoyl, n-C16:1) | cytosol | 4.1.1.65 | Lelliottia_amnigena_S22_bc22__testmultiplegenomes.RAST.CDS.1952 | -
Phosphatidylserine syntase n C18 0 | L-Serine + CDP-1,2-dioctadecanoylglycerol -> 2 H+ + CMP + Phosphatidylserine (dioctadecanoyl, n-C18:0) | cytosol | 2.7.8.8 | Lelliottia_amnigena_S22_bc22__testmultiplegenomes.RAST.CDS.3637 | -
Phosphatidylserine decarboxylase n C18 0 | 2 H+ + Phosphatidylserine (dioctadecanoyl, n-C18:0) -> CO2 + Phosphatidylethanolamine (dioctadecanoyl, n-C18:0) | cytosol | 4.1.1.65 | Lelliottia_amnigena_S22_bc22__testmultiplegenomes.RAST.CDS.1952 | -
isoheptadecanoyl CDPdiacylglycerol serine O phosphatidyltransferase | L-Serine + cdpdihpdecg -> 2 H+ + CMP + psi17 | cytosol | 2.7.8.8 | Lelliottia_amnigena_S22_bc22__testmultiplegenomes.RAST.CDS.3637 | -
isoheptadecanoyl phosphatidylserine decarboxylase | 2 H+ + psi17 -> CO2 + pei17 | cytosol | 4.1.1.65 | Lelliottia_amnigena_S22_bc22__testmultiplegenomes.RAST.CDS.1952 | -
anteisoheptadecanoyl CDPdiacylglycerol serine O phosphatidyltransferase | L-Serine + cdpdaihpdecg -> 2 H+ + CMP + psai17 | cytosol | 2.7.8.8 | Lelliottia_amnigena_S22_bc22__testmultiplegenomes.RAST.CDS.3637 | -
anteisoheptadecanoyl phosphatidylserine decarboxylase | 2 H+ + psai17 -> CO2 + peai17 | cytosol | 4.1.1.65 | Lelliottia_amnigena_S22_bc22__testmultiplegenomes.RAST.CDS.1952 | -
isotetradecanoyl CDPdiacylglycerol serine O phosphatidyltransferase | L-Serine + cdpditdecg -> 2 H+ + CMP + psi14 | cytosol | 2.7.8.8 | Lelliottia_amnigena_S22_bc22__testmultiplegenomes.RAST.CDS.3637 | -
isotetradecanoyl phosphatidylserine decarboxylase | 2 H+ + psi14 -> CO2 + pei14 | cytosol | 4.1.1.65 | Lelliottia_amnigena_S22_bc22__testmultiplegenomes.RAST.CDS.1952 | -
isopentadecanoyl CDPdiacylglycerol serine O phosphatidyltransferase | L-Serine + cdpdipdecg -> 2 H+ + CMP + psi15 | cytosol | 2.7.8.8 | Lelliottia_amnigena_S22_bc22__testmultiplegenomes.RAST.CDS.3637 | -
isopentadecanoyl phosphatidylserine decarboxylase | 2 H+ + psi15 -> CO2 + pei15 | cytosol | 4.1.1.65 | Lelliottia_amnigena_S22_bc22__testmultiplegenomes.RAST.CDS.1952 | -
anteisopentadecanoyl CDPdiacylglycerol serine O phosphatidyltransferase | L-Serine + cdpdaipdecg -> 2 H+ + CMP + psai15 | cytosol | 2.7.8.8 | Lelliottia_amnigena_S22_bc22__testmultiplegenomes.RAST.CDS.3637 | -
anteisopentadecanoyl phosphatidylserine decarboxylase | 2 H+ + psai15 -> CO2 + peai15 | cytosol | 4.1.1.65 | Lelliottia_amnigena_S22_bc22__testmultiplegenomes.RAST.CDS.1952 | -
isohexadecanoyl CDPdiacylglycerol serine O phosphatidyltransferase | L-Serine + cdpdihdecg -> 2 H+ + CMP + psi16 | cytosol | 2.7.8.8 | Lelliottia_amnigena_S22_bc22__testmultiplegenomes.RAST.CDS.3637 | -
isohexadecanoyl phosphatidylserine decarboxylase | 2 H+ + psi16 -> CO2 + pei16 | cytosol | 4.1.1.65 | Lelliottia_amnigena_S22_bc22__testmultiplegenomes.RAST.CDS.1952 | -
CDP diacylglycerol synthetase n C14 0 | CTP + 1,2-ditetradecanoyl-sn-glycerol 3-phosphate -> H+ + Diphosphate + CDP-1,2-ditetradecanoylglycerol | cytosol | 2.7.7.41 | Lelliottia_amnigena_S22_bc22__testmultiplegenomes.RAST.CDS.1524 | -
CDP Diacylglycerol pyrophostatase n C14 0 | H2O + CDP-1,2-ditetradecanoylglycerol -> H+ + CMP + 1,2-ditetradecanoyl-sn-glycerol 3-phosphate | cytosol | 3.6.1.26 | Lelliottia_amnigena_S22_bc22__testmultiplegenomes.RAST.CDS.2482 | -
myristoyl CoA hydrolase | H2O + Tetradecanoyl-CoA (n-C14:0CoA) -> H+ + CoA + Tetradecanoate (n-C14:0) | cytosol | 3.1.2.2 | Lelliottia_amnigena_S22_bc22__testmultiplegenomes.RAST.CDS.1348 | -
RXN0 6973c | O2 + Reduced FMN + Taurine -> H2O + H+ + FMN + Sulfite + Aminoacetaldehyde | cytosol | 1.14.14.5 | Lelliottia_amnigena_S22_bc22__testmultiplegenomes.RAST.CDS.802 | -
protein dithiol NADP plus oxidoreductase | NADP+ + prodthl <-> H+ + NADPH + prodslfd | cytosol | 1.8.1.8 | Lelliottia_amnigena_S22_bc22__testmultiplegenomes.RAST.CDS.1978 | -
GTP GTP guanylyltransferase | 2 GTP -> 2 H+ + 2 Diphosphate + cdiGMP | cytosol | 2.7.7.65 | Lelliottia_amnigena_S22_bc22__testmultiplegenomes.RAST.CDS.569 | -
cyclic bis3 5diguanylate 3 guanylylhydrolase | H2O + cdiGMP <-> H+ + 5'-Phosphoguanylyl(3'->5')guanosine | cytosol | 3.1.4.52 | Lelliottia_amnigena_S22_bc22__testmultiplegenomes.RAST.CDS.2637 or Lelliottia_amnigena_S22_bc22__testmultiplegenomes.RAST.CDS.4438 or Lelliottia_amnigena_S22_bc22__testmultiplegenomes.RAST.CDS.2627 or (Lelliottia_amnigena_S22_bc22__testmultiplegenomes.RAST.CDS.3807 or Lelliottia_amnigena_S22_bc22__testmultiplegenomes.RAST.CDS.3806) or (Lelliottia_amnigena_S22_bc22__testmultiplegenomes.RAST.CDS.4664 or Lelliottia_amnigena_S22_bc22__testmultiplegenomes.RAST.CDS.4662) or Lelliottia_amnigena_S22_bc22__testmultiplegenomes.RAST.CDS.2042 | -
3 hydroxyacyl acyl carrier protein dehydratase n C12 1 | (R)-3-hydroxy-cis-dodec-5-enoyl-[acyl-carrier protein] <-> H2O + Trans-3-cis-5-dodecenoyl-[acyl-carrier protein] | cytosol | 4.2.1.61 | Lelliottia_amnigena_S22_bc22__testmultiplegenomes.RAST.CDS.788 or Lelliottia_amnigena_S22_bc22__testmultiplegenomes.RAST.CDS.1519 | -
3 hydroxyacyl acyl carrier protein dehydratase n C14 1 | (R)-3-hydroxy-cis-myristol-7-eoyl-[acyl-carrier protein] <-> H2O + Trans-3-cis-7-myristoleoyl-[acyl-carrier protein] | cytosol | 4.2.1.61 | Lelliottia_amnigena_S22_bc22__testmultiplegenomes.RAST.CDS.1519 or Lelliottia_amnigena_S22_bc22__testmultiplegenomes.RAST.CDS.788 | -
3 hydroxyacyl acyl carrier protein dehydratase n C16 1 | (R)-3-hydroxy-cis-palm-9-eoyl-[acyl-carrier protein] <-> H2O + Trans-3-cis-9-palmitoleoyl-[acyl-carrier protein] | cytosol | 4.2.1.61 | Lelliottia_amnigena_S22_bc22__testmultiplegenomes.RAST.CDS.788 | -
3 hydroxyacyl acyl carrier protein dehydratase n C18 1 | (R)-3-hydroxy-cis-vacc-11-enoyl-[acyl-carrier protein] <-> H2O + Trans-3-cis-11-vacceoyl-[acyl-carrier protein] | cytosol | 4.2.1.61 | Lelliottia_amnigena_S22_bc22__testmultiplegenomes.RAST.CDS.788 | -
3 hydroxyacyl acyl carrier protein dehydratase n C4 0 | (3R)-3-Hydroxyacyl-[acyl-carrier protein] <-> H2O + But-2-enoyl-[acyl-carrier protein] | cytosol | 4.2.1.58 | Lelliottia_amnigena_S22_bc22__testmultiplegenomes.RAST.CDS.788 | -
UDP N acetyl D mannosaminuronic acid transferase | UDP-N-acetyl-D-mannosaminouronate + Undecaprenyl diphospho N-acetyl-glucosamine <-> UDP + Undecaprenyl-diphospho-N-acetylglucosamine-N-acetylmannosaminuronate | cytosol | - | Lelliottia_amnigena_S22_bc22__testmultiplegenomes.RAST.CDS.2549 | -
N Acetyl D glucosamineanhydrousN Acetylmuramyl tripeptide amidase periplasm | H2O + N-Acetyl-D-glucosamine(anhydrous)N-Acetylmuramyl-tripeptide <-> L-alanine-D-glutamate-meso-2,6-diaminoheptanedioate + N-Acetyl-D-glucosamine(anhydrous)N-Acetylmuramic acid | cytosol | - | (Lelliottia_amnigena_S22_bc22__testmultiplegenomes.RAST.CDS.1590 or Lelliottia_amnigena_S22_bc22__testmultiplegenomes.RAST.CDS.890) or (Lelliottia_amnigena_S22_bc22__testmultiplegenomes.RAST.CDS.1944 or Lelliottia_amnigena_S22_bc22__testmultiplegenomes.RAST.CDS.3375 or Lelliottia_amnigena_S22_bc22__testmultiplegenomes.RAST.CDS.3777 or Lelliottia_amnigena_S22_bc22__testmultiplegenomes.RAST.CDS.890) | -
anhydrous N Acetylmuramyl tripeptide amidase | H2O + 1,6-anhydrous-N-Acetylmuramyl-tripeptide <-> L-alanine-D-glutamate-meso-2,6-diaminoheptanedioate + 1,6-anhydrous-N-Acetylmuramate | cytosol | - | (Lelliottia_amnigena_S22_bc22__testmultiplegenomes.RAST.CDS.890 or Lelliottia_amnigena_S22_bc22__testmultiplegenomes.RAST.CDS.1590) or (Lelliottia_amnigena_S22_bc22__testmultiplegenomes.RAST.CDS.3777 or Lelliottia_amnigena_S22_bc22__testmultiplegenomes.RAST.CDS.1944 or Lelliottia_amnigena_S22_bc22__testmultiplegenomes.RAST.CDS.3375 or Lelliottia_amnigena_S22_bc22__testmultiplegenomes.RAST.CDS.890) | -
anhydrous N Acetylmuramyl tetrapeptide amidase | H2O + 1,6-anhydrous-N-Acetylmuramyl-tetrapeptide <-> 1,6-anhydrous-N-Acetylmuramate + L-alanine-D-glutamate-meso-2,6-diaminoheptanedioate-D-alanine | cytosol | - | (Lelliottia_amnigena_S22_bc22__testmultiplegenomes.RAST.CDS.1590 or Lelliottia_amnigena_S22_bc22__testmultiplegenomes.RAST.CDS.890) or (Lelliottia_amnigena_S22_bc22__testmultiplegenomes.RAST.CDS.890 or Lelliottia_amnigena_S22_bc22__testmultiplegenomes.RAST.CDS.3777 or Lelliottia_amnigena_S22_bc22__testmultiplegenomes.RAST.CDS.1944 or Lelliottia_amnigena_S22_bc22__testmultiplegenomes.RAST.CDS.3375) | -
UDP N acetylmuramate L alanyl gamma D glutamyl meso diaminopimelate D alanine ligase | ATP + UDP-N-acetylmuramate + L-alanine-D-glutamate-meso-2,6-diaminoheptanedioate-D-alanine -> H+ + ADP + Phosphate + UDP-N-acetylmuramoyl-L-alanyl-D-gamma-glutamyl-meso-2,6-diaminopimelate-D-alanine | cytosol | - | Lelliottia_amnigena_S22_bc22__testmultiplegenomes.RAST.CDS.1872 | -
UDP N acetylmuramoyl L alanyl D gamma glutamyl meso 2 6 diaminopimelate D alanine L D carboxypeptidase | H2O + UDP-N-acetylmuramoyl-L-alanyl-D-gamma-glutamyl-meso-2,6-diaminopimelate-D-alanine <-> D-Alanine + UDP-N-acetylmuramoyl-L-alanyl-D-gamma-glutamyl-meso-2,6-diaminopimelate | cytosol | - | Lelliottia_amnigena_S22_bc22__testmultiplegenomes.RAST.CDS.4466 | -
murein D D carboxypeptidase murein5px4p periplasm | H2O + Two disacharide linked murein units, pentapeptide crosslinked tetrapeptide (A2pm->D-ala) (middle of chain) <-> D-Alanine + Two disacharide linked murein units, tetrapeptide corsslinked tetrapeptide (A2pm->D-ala) (middle of chain) | cytosol | 3.4.16.4 | Lelliottia_amnigena_S22_bc22__testmultiplegenomes.RAST.CDS.2972 or Lelliottia_amnigena_S22_bc22__testmultiplegenomes.RAST.CDS.4128 or Lelliottia_amnigena_S22_bc22__testmultiplegenomes.RAST.CDS.923 or Lelliottia_amnigena_S22_bc22__testmultiplegenomes.RAST.CDS.4129 or Lelliottia_amnigena_S22_bc22__testmultiplegenomes.RAST.CDS.1106 | -
murein D D carboxypeptidase murein5p4p periplasm | H2O + Two linked disacharide pentapeptide and tetrapeptide murein units (uncrosslinked, middle of chain) <-> D-Alanine + Two linked disacharide tetrapeptide murein units (uncrosslinked, middle of chain) | cytosol | 3.4.16.4 | Lelliottia_amnigena_S22_bc22__testmultiplegenomes.RAST.CDS.4129 or Lelliottia_amnigena_S22_bc22__testmultiplegenomes.RAST.CDS.1106 or Lelliottia_amnigena_S22_bc22__testmultiplegenomes.RAST.CDS.2972 or Lelliottia_amnigena_S22_bc22__testmultiplegenomes.RAST.CDS.4128 or Lelliottia_amnigena_S22_bc22__testmultiplegenomes.RAST.CDS.923 | -
1 6 anhydrous N Acetylmuramate kinase | ATP + H2O + 1,6-anhydrous-N-Acetylmuramate -> ADP + N-acetylmuramate 6-phosphate | cytosol | - | Lelliottia_amnigena_S22_bc22__testmultiplegenomes.RAST.CDS.368 | -
4 amino 2 methyl 5 phosphomethylpyrimidine synthetase | H2O + NAD+ + 5-amino-1-(5-phospho-D-ribosyl)imidazole <-> 4 H+ + NADH + 2 Formate + 4-Amino-2-methyl-5-phosphomethylpyrimidine | cytosol | - | Lelliottia_amnigena_S22_bc22__testmultiplegenomes.RAST.CDS.2107 | -
P1 P5 bis5 adenosylpentaphosphate nucleotidohydrolase ATP forming | H2O + P1,P5-Bis(5'-adenosyl) pentaphosphate <-> ATP + ADP | cytosol | 3.6.1.61 | Lelliottia_amnigena_S22_bc22__testmultiplegenomes.RAST.CDS.1657 | -
arsenate reductase | H+ + 2 Reduced glutathione + Arsenate <-> H2O + Oxidized glutathione + Arsenite | cytosol | - | Lelliottia_amnigena_S22_bc22__testmultiplegenomes.RAST.CDS.670 | -
L allo threonine dehydrogenase | NADP+ + L-Allo-threonine <-> H+ + NADPH + L-2-Amino-3-oxobutanoate | cytosol | - | Lelliottia_amnigena_S22_bc22__testmultiplegenomes.RAST.CDS.131 | -
Biotin sulfoxide reductase | H+ + NADH + D-biotin d-sulfoxide -> H2O + NAD+ + Biotin | cytosol | - | Lelliottia_amnigena_S22_bc22__testmultiplegenomes.RAST.CDS.2145 or Lelliottia_amnigena_S22_bc22__testmultiplegenomes.RAST.CDS.2145 or Lelliottia_amnigena_S22_bc22__testmultiplegenomes.RAST.CDS.2145 | -
diacylglycerol kinase n C12 0 | ATP + 1,2-Diacyl-sn-glycerol (didodecanoyl, n-C12:0) -> ADP + 1,2-didodecanoyl-sn-glycerol 3-phosphate | cytosol | 2.7.1.107 | Lelliottia_amnigena_S22_bc22__testmultiplegenomes.RAST.CDS.2063 | -